LPS core biosynthesis in Henriciella mobilis

Class: Bacterial outer membrane biogenesis. Proteins placed by automatic annotation (unreviewed entries).

Member: D-glycero-beta-D-manno-heptose-7-phosphate kinase (EC 2.7.1.167); D-glycero-beta-D-manno-heptose 1-phosphate adenylyltransferase (EC 2.7.7.70). Genes: rfaE2 (D1223_12315, A0A399RDR9)
  D-glycero-beta-D-manno-heptose 7-phosphate + ATP = D-glycero-beta-D-manno-heptose 1,7-bisphosphate + ADP + H(+) [RHEA:27473]
  D-glycero-beta-D-manno-heptose 1-phosphate + ATP + H(+) = ADP-D-glycero-beta-D-manno-heptose + diphosphate [RHEA:27465]
Member: lipid IVA 3-deoxy-D-manno-octulosonic acid transferase (EC 2.4.99.12). Genes: D1223_11440 (A0A399RDA3)
  lipid IVA (E. coli) + CMP-3-deoxy-beta-D-manno-octulosonate = alpha-Kdo-(2->6)-lipid IVA (E. coli) + CMP + H(+) [RHEA:28066]
